Cobalamine/B12 biosynthesis in Jejubacter calystegiae KSNA2

Genome GCF_005671395.1 (Gammaproteobacteria); 2 of 24 orthologous groups present.

- CysG, Uroporphyrinogen-III C-methyltransferase (COG0007; EC 2.1.1.107): FEM41_RS03570 (WP_138094508.1, 458 aa)
- BtuR, ATP:corrinoid adenosyltransferase (COG2109; EC 2.5.1.17): FEM41_RS18955 (WP_138097739.1, 196 aa)
Not found in this genome: CobF (COG2243), CobJ (COG1010), CobM (COG2875), CobK (COG2099), CobL (COG2241), CobL (COG2242), CobH (COG2082), CobB (COG1797), CobN (COG1429), CobT2 (COG4547), PduO (COG2096), CobQ (COG1492), CbiB (COG1270), CobY (COG2266), CobU (COG2087), CobS (COG0368), CbiK (COG4822), SirB (COG2138), CbiG (COG2073), CbiD (COG1903), CobT (COG2038), CbiZ (COG1865)
